Pathway: Long-term depression - Arvicola amphibius (Eurasian water vole)
KEGG pathway aamp04730
Organism: Arvicola amphibius (Eurasian water vole) (Eukaryotes > Animals > Mammals > Rodents)
Genes are placed on KEGG's reference pathway by orthology. The organism may not use every step.
Class: Organismal Systems > Nervous system

Interactions and regulation (reference wiring, genes placed by orthology):
- Key: -> activation, -| inhibition, => induced expression, =| repressed expression, --- binding, -+- dissociation, ..> indirect effect, -/- lost interaction, ... state change.
- Nos1 is linked to Gucy1a2 group (Gucy1a2, Gucy1a1, Gucy1b1, 119799813 [GUCY1B]) and Hras group (Hras, Kras, Nras, 119804230 [KRAS]) via Nitric oxide
- Hras group -> Braf group (Braf, Raf1, Araf, 119805902 [RAF1])
- Braf group -> Map2k1/Map2k2
- Map2k1/Map2k2 -> Mapk3/Mapk1
- Mapk3/Mapk1 -> Pla2g4f group (Pla2g4f, Pla2g4d, Pla2g4e, Pla2g4a, 119814209 [PLA2G4], 119820365 [PLA2G4])
- Pla2g4f group is linked to Prkca/Prkcb/Prkcg via Arachidonate
- Prkca/Prkcb/Prkcg is linked to Cacna1a via Calcium cation
- Cacna1a is linked to Calcium cation via Prkca/Prkcb/Prkcg
- Gucy1a2 group is linked to Prkg1/Prkg2 via 3',5'-Cyclic GMP
- Prkg1/Prkg2 -> Ppp1r17
- Ppp1r17 -| Ppp2r1b group (Ppp2r1b, Ppp2r1a, Ppp2cb, Ppp2ca)
- Ppp2r1b group -| Map2k1/Map2k2; Mapk3/Mapk1; Prkca/Prkcb/Prkcg
- Grid2 is linked to L-Glutamate (relation type not given)
- Grm1 is linked to L-Glutamate (relation type not given)
- Grm1 -> Gna12 group (Gna12, Gnao1, Gnaz, Gnai3, Gnai1, Gnai2, Gnas, Gna13, 119804038 [GNAI], 119814944 [GNAS]); Gna11/119812597 [GNAQ]
- Gna11/119812597 [GNAQ] -> Plcb2 group (Plcb2, Plcb1, Plcb4, Plcb3)
- Plcb2 group is linked to Prkca/Prkcb/Prkcg via Diacylglycerol
- Plcb2 group is linked to Itpr1/Itpr2/Itpr3 via D-myo-Inositol 1,4,5-trisphosphate
- Gna12 group -> Pla2g4f group
- Gria1/Gria2/Gria3 is linked to L-Glutamate (relation type not given)
- Gria1/Gria2/Gria3 -> Lyn
- Lyn -> Prkca/Prkcb/Prkcg
- Ryr1 is linked to Calcium cation and Cacna1a via Prkca/Prkcb/Prkcg
- Crh -> Crhr1
- Crhr1 -> Gna12 group
- Igf1 -> Igf1r
- Igf1r -> Gna12 group

Genes:
- Prkca (119812144): protein kinase C alpha type [K02677; EC 2.7.11.13]
- Hras (119800249): GTPase HRas isoform X1 [K02833]
- Ppp2r1b (119810133): serine/threonine-protein phosphatase 2A 65 kDa regulatory subunit A beta isoform isoform X1 [K03456]
- Ppp2r1a (119820863): serine/threonine-protein phosphatase 2A 65 kDa regulatory subunit A alpha isoform [K03456]
- Cacna1a (119801772): LOW QUALITY PROTEIN: voltage-dependent P/Q-type calcium channel subunit alpha-1A [K04344]
- Gna12 (119825531): guanine nucleotide-binding protein subunit alpha-12 [K04346]
- Braf (119806667): LOW QUALITY PROTEIN: serine/threonine-protein kinase B-raf [K04365; EC 2.7.11.1]
- 119805902: RAF proto-oncogene serine/threonine-protein kinase [K04366; EC 2.7.11.1]
- Raf1 (119808272): RAF proto-oncogene serine/threonine-protein kinase isoform X1 [K04366; EC 2.7.11.1]
- Map2k1 (119809903): dual specificity mitogen-activated protein kinase kinase 1 [K04368; EC 2.7.12.2]
- Map2k2 (119827491): dual specificity mitogen-activated protein kinase kinase 2 [K04369; EC 2.7.12.2]
- Mapk3 (119813356): mitogen-activated protein kinase 3 [K04371; EC 2.7.11.24]
- Mapk1 (119824680): mitogen-activated protein kinase 1 [K04371; EC 2.7.11.24]
- Ppp2cb (119811275): serine/threonine-protein phosphatase 2A catalytic subunit beta isoform [K04382; EC 3.1.3.16]
- Ppp2ca (119812170): serine/threonine-protein phosphatase 2A catalytic subunit alpha isoform [K04382; EC 3.1.3.16]
- Gnao1 (119802270): guanine nucleotide-binding protein G(o) subunit alpha isoform X1 [K04534]
- Gnaz (119823307): guanine nucleotide-binding protein G(z) subunit alpha [K04535]
- Crhr1 (119812485): corticotropin-releasing factor receptor 1 [K04578]
- Grm1 (119821203): metabotropic glutamate receptor 1 [K04603]
- Gnai3 (119800621): guanine nucleotide-binding protein G(i) subunit alpha-3 [K04630]
- Gnai1 (119803872): guanine nucleotide-binding protein G(i) subunit alpha-1 isoform X1 [K04630]
- 119804038: guanine nucleotide-binding protein G(i) subunit alpha-2-like [K04630]
- Gnai2 (119809628): guanine nucleotide-binding protein G(i) subunit alpha-2 [K04630]
- Gnas (119814107): guanine nucleotide-binding protein G(s) subunit alpha isoforms XLas isoform X1 [K04632]
- 119814944: guanine nucleotide-binding protein G(s) subunit alpha [K04632]
- 119812597: guanine nucleotide-binding protein G(q) subunit alpha [K04634]
- Gna11 (119827968): guanine nucleotide-binding protein subunit alpha-11 [K04635]
- Gna13 (119812989): guanine nucleotide-binding protein subunit alpha-13 [K04639]
- Itpr1 (119806390): inositol 1,4,5-trisphosphate receptor type 1 isoform X1 [K04958]
- Itpr2 (119806213): LOW QUALITY PROTEIN: inositol 1,4,5-trisphosphate receptor type 2 [K04959]
- Itpr3 (119823109): inositol 1,4,5-trisphosphate receptor type 3 [K04960]
- Ryr1 (119820756): ryanodine receptor 1 isoform X1 [K04961]
- Igf1r (119802616): insulin-like growth factor 1 receptor [K05087; EC 2.7.10.1]
- Gria1 (119811934): glutamate receptor 1 isoform X1 [K05197]
- Gria2 (119826282): glutamate receptor 2 isoform X1 [K05198]
- Gria3 (119804703): glutamate receptor 3 isoform X1 [K05199]
- Grid2 (119806894): glutamate receptor delta-2 subunit [K05207]
- Crh (119825937): corticoliberin [K05256]
- Igf1 (119803277): insulin-like growth factor I isoform X1 [K05459]
- Lyn (119826164): tyrosine-protein kinase Lyn isoform X1 [K05854; EC 2.7.10.2]
- Plcb2 (119814344): 1-phosphatidylinositol 4,5-bisphosphate phosphodiesterase beta-2 isoform X1 [K05858; EC 3.1.4.11]
- Plcb1 (119814366): 1-phosphatidylinositol 4,5-bisphosphate phosphodiesterase beta-1 isoform X1 [K05858; EC 3.1.4.11]
- Plcb4 (119814933): 1-phosphatidylinositol 4,5-bisphosphate phosphodiesterase beta-4 [K05858; EC 3.1.4.11]
- Plcb3 (119824882): 1-phosphatidylinositol 4,5-bisphosphate phosphodiesterase beta-3 [K05858; EC 3.1.4.11]
- Prkg1 (119811553): cGMP-dependent protein kinase 1 isoform X1 [K07376; EC 2.7.11.12]
- 119804230: GTPase KRas [K07827]
- Kras (119806318): GTPase KRas isoform X1 [K07827]
- Nras (119801497): GTPase NRas [K07828]
- Ppp1r17 (119806210): protein phosphatase 1 regulatory subunit 17 isoform X1 [K08067]
- Araf (119805132): serine/threonine-protein kinase A-Raf isoform X1 [K08845; EC 2.7.11.1]
- Gucy1a2 (119810266): guanylate cyclase soluble subunit alpha-2 [K12318; EC 4.6.1.2]
- Gucy1a1 (119826642): guanylate cyclase soluble subunit alpha-1 [K12318; EC 4.6.1.2]
- 119799813: guanylate cyclase soluble subunit beta-2-like [K12319; EC 4.6.1.2]
- Gucy1b1 (119826827): guanylate cyclase soluble subunit beta-1 [K12319; EC 4.6.1.2]
- Nos1 (119824418): LOW QUALITY PROTEIN: nitric oxide synthase, brain [K13240; EC 1.14.13.39]
- 119814209: cytosolic phospholipase A2 [K16342; EC 3.1.1.4]
- Pla2g4f (119815214): cytosolic phospholipase A2 zeta [K16342; EC 3.1.1.4]
- Pla2g4d (119815216): cytosolic phospholipase A2 delta [K16342; EC 3.1.1.4]
- Pla2g4e (119815600): cytosolic phospholipase A2 epsilon isoform X1 [K16342; EC 3.1.1.4]
- 119820365: cytosolic phospholipase A2 [K16342; EC 3.1.1.4]
- Pla2g4a (119827616): cytosolic phospholipase A2 [K16342; EC 3.1.1.4]
- Prkg2 (119817224): cGMP-dependent protein kinase 2 isoform X1 [K19477; EC 2.7.11.12]
- Prkcb (119822917): protein kinase C beta type isoform X1 [K19662; EC 2.7.11.13]
- Prkcg (119820784): protein kinase C gamma type [K19663; EC 2.7.11.13]
